# Phenylalanine metabolism - Staphylococcus carnosus subsp. carnosus
KEGG pathway sca00360
Organism: Staphylococcus carnosus subsp. carnosus (Prokaryotes > Bacteria > Bacilli > Staphylococcus)
Genes are placed on KEGG's reference pathway by orthology. The organism may not use every step.
Class: Metabolism > Amino acid metabolism

[Reactions]
* 2-Hydroxy-2,4-pentadienoate => 4-Hydroxy-2-oxopentanoate. 2-Hydroxy-2,4-pentadienoate + H2O <=> 4-Hydroxy-2-oxopentanoate (R02601, EC 4.2.1.80). Catalysed by 2-keto-4-pentenoate hydratase: SCA_0040.
* Phenylpyruvate <=> L-Phenylalanine. L-Phenylalanine + 2-Oxoglutarate <=> Phenylpyruvate + L-Glutamate (R00694, EC 2.6.1.9). Catalysed by histidinol-phosphate aminotransferase: hisC (SCA_0371), hisC (SCA_0634).
* D-Phenylalanine <=> Phenylpyruvate. D-Phenylalanine + 2-Oxoglutarate <=> Phenylpyruvate + D-Glutamate (R01582, EC 2.6.1.21). Catalysed by D-alanine transaminase: dat (SCA_1357).
* L-Phenylalanine => Phenethylamine. L-Phenylalanine <=> Phenethylamine + CO2 (R00699, EC 4.1.1.28). Catalysed by aromatic-L-amino-acid/L-tryptophan decarboxylase: SCA_2446.
